Pathway: Quorum sensing - Vibrio sp. EJY3
KEGG pathway vej02024
Organism: Vibrio sp. EJY3 (Prokaryotes > Bacteria > other Gammaproteobacteria > Vibrio)
The steps and any description are KEGG's general ones. This genome's genes are matched to them by orthology.
Class: Cellular Processes > Cellular community - prokaryotes

Quorum sensing (QS) is a regulatory system that allows bacteria to share information about cell density and adjust gene expression accordingly. All QS bacteria produce and release chemical signal molecules called autoinducers (AIs) that increase in concentration as a function of cell density. The most commonly studied AIs belong to one of the following three categories: acylated homoserine lactones, also referred to as AI-1, used by Gram-negative bacteria; peptide signals, used by Gram-positive bacteria; and AI-2, used by both Gram-negative and Gram-positive bacteria. QS can be divided into at least 4 steps: production of AIs by the bacterial cell; release of AIs, either actively or passively, into the surrounding environment; recognition of AIs by specific receptors; and leading to changes in gene regulation once they exceed a threshold concentration. The processes controlled by QS include virulence, competence, conjugation, antibiotic production, motility, sporulation, and biofilm formation.

[Interactions and regulation (reference wiring, genes placed by orthology)]
- VEJY3_13095 [luxS] is linked to the complex of VEJY3_17536 [luxQ] + VEJY3_17531 [luxP] via AI-2.
- The complex of VEJY3_17536 [luxQ] + VEJY3_17531 [luxP] activates VEJY3_10900 [luxU] by phosphorylation.
- VEJY3_10900 [luxU] activates VEJY3_10905 [luxO] by phosphorylation.
- VEJY3_10305 [luxN] activates VEJY3_10900 [luxU] by phosphorylation.
- VEJY3_19121 [cqsS] activates VEJY3_10900 [luxU] by phosphorylation.
- VEJY3_14120 [aphA] represses expression of VEJY3_12990 [hapR].
- VEJY3_08040 [qseC] activates VEJY3_08035 [qseB] and VEJY3_20731 [kdpE] by phosphorylation.
- VEJY3_13095 [luxS] is linked to R-THMF (relation type not given).
- VEJY3_10285 [crp]/VEJY3_14265 [crp] induces expression of VEJY3_13970 [zur].

[Genes]
- VEJY3_13095: S-ribosylhomocysteinase [K07173; EC 4.4.1.21]
- VEJY3_17531: autoinducer 2-binding periplasmic protein LuxP precursor [K10910]
- VEJY3_17536: autoinducer 2 sensor kinase/phosphatase LuxQ [K10909; EC 2.7.13.3, 3.1.3.-]
- VEJY3_10305: autoinducer 1 sensor kinase/phosphatase luxN [K15850; EC 2.7.13.3, 3.1.3.-]
- VEJY3_19121: sensor histidine kinase CqsS [K10916; EC 2.7.13.3, 3.1.3.-]
- VEJY3_10900: phosphorelay protein [K10911]
- VEJY3_10905: regulatory protein LuxO [K10912]
- hfq (VEJY3_14355): RNA-binding protein Hfq [K03666]
- VEJY3_12990: OpaR protein [K10913]
- VEJY3_14120: transcriptional regulator [K10917]
- VEJY3_10255: anthranilate synthase component I [K01657; EC 4.1.3.27]
- VEJY3_10260: anthranilate synthase component II [K01658; EC 4.1.3.27]
- VEJY3_02470: phospho-2-dehydro-3-deoxyheptonate aldolase [K01626; EC 2.5.1.54]
- VEJY3_07670: phospho-2-dehydro-3-deoxyheptonate aldolase [K01626; EC 2.5.1.54]
- VEJY3_17711: phospho-2-dehydro-3-deoxyheptonate aldolase [K01626; EC 2.5.1.54]
- VEJY3_08040: two-component sensor [K07645; EC 2.7.13.3]
- VEJY3_08035: DNA-binding response regulator [K07666]
- VEJY3_20731: two component transcriptional regulator [K07667]
- VEJY3_16876: periplasmic solute-binding protein [K02055]
- VEJY3_16861: permease [K02053]
- VEJY3_16866: ABC transporter permease [K02054]
- VEJY3_16856: ABC transporter ATP-binding protein [K02052]
- VEJY3_16476: extracellular ligand-binding receptor [K01999]
- VEJY3_18421: putative branched-chain amino acid ABC transport system substrate-binding protein [K01999]
- VEJY3_16481: inner-membrane translocator [K01997]
- VEJY3_18411: ABC transporter membrane spanning protein [K01997]
- VEJY3_16486: ABC transporter-like protein [K01995, K01996, K01998]
- VEJY3_18416: high-affinity branched-chain amino acid transport permease [K01998]
- VEJY3_18401: high-affinity branched-chain amino acid transport ATP-binding protein [K01995]
- VEJY3_18426: high-affinity branched-chain amino acid transport ATP-binding protein [K01996]
- VEJY3_01715: long-chain-fatty-acid-CoA ligase [K01897; EC 6.2.1.3]
- VEJY3_03965: long-chain-fatty-acid--CoA ligase [K01897; EC 6.2.1.3]
- VEJY3_10290: long-chain-fatty-acid--CoA ligase [K01897; EC 6.2.1.3]
- VEJY3_18406: long-chain-fatty-acid-CoA ligase [K01897; EC 6.2.1.3]
- VEJY3_10285: transcriptional regulator [K10914]
- VEJY3_14265: DNA-binding transcriptional dual regulator Crp [K10914]
- VEJY3_13970: zinc uptake regulation protein ZUR [K09823]
- ribA (VEJY3_10120): GTP cyclohydrolase II [K01497; EC 3.5.4.25]
- VEJY3_03125: riboflavin-specific deaminase [K11752; EC 3.5.4.26, 1.1.1.193]
- VEJY3_16531: efflux pump channel protein [K18139]
- VEJY3_10865: oligopeptide ABC transporter periplasmic oligopeptide-binding protein [K15580]
- VEJY3_24356: hypothetical protein [K15580]
- oppB (VEJY3_10860): oligopeptide transporter permease [K15581]
- VEJY3_10855: oligopeptide ABC transporter, permease protein [K15582]
- oppD (VEJY3_10850): oligopeptide transporter ATP-binding component [K15583]
- VEJY3_10845: oligopeptide ABC transporter ATP-binding protein OppF [K10823]
- VEJY3_00215: peptide ABC transporter substrate-binding protein [K02035]
- VEJY3_11300: dipeptide ABC transporter periplasmic protein [K02035]
- VEJY3_12815: peptide ABC transporter periplasmic peptide-binding protein [K02035]
- VEJY3_19321: extracellular solute-binding protein [K02035]
- VEJY3_24081: dipeptide ABC transporter periplasmic protein [K02035]
- VEJY3_00220: ABC transporter permease [K02033]
- VEJY3_12820: (GlcNAc)2 ABC transporter permease [K02033]
- VEJY3_19326: binding-protein-dependent transporter inner membrane component [K02033]
- VEJY3_24076: dipeptide/oligopeptide/nickel ABC transporter permease [K02033]
- VEJY3_00225: peptide ABC transporter permease [K02034]
- VEJY3_12825: peptide ABC transporter, permease protein [K02034]
- VEJY3_19331: ABC transporter permease [K02034]
- VEJY3_24071: dipeptide/oligopeptide/nickel ABC transporter permease [K02034]
- VEJY3_00210: peptide ABC transporter ATP-binding protein [K02031, K02032]
- VEJY3_00805: oligopeptide transport ATP-binding protein OppD [K02031]
- VEJY3_12830: (GlcNAc)2 ABC transporter ATP-binding protein [K02031]
- VEJY3_15791: peptide ABC transporter ATP-binding protein [K02031]
- VEJY3_19336: ABC transporter [K02031, K02032]
- VEJY3_24066: ABC transporter ATPase [K02031, K02032]
- VEJY3_00810: ABC-type oligopeptide transport system ATPase component [K02032]
- VEJY3_12835: peptide ABC transporter ATP-binding protein [K02032]
- VEJY3_15786: oligopeptide transport ATP-binding protein OppF [K02032]
- VEJY3_00020: membrane protein insertase [K03217]
- VEJY3_16541: regulatory P domain of the subtilisin-like proprotein convertase [K14645; EC 3.4.21.-]
- secE (VEJY3_14795): preprotein translocase subunit SecE [K03073]
- secG (VEJY3_12705): preprotein translocase subunit SecG [K03075]
- secY (VEJY3_01380): preprotein translocase subunit SecY [K03076]
- yajC (VEJY3_02695): preprotein translocase subunit YajC [K03210]
- VEJY3_02115: preprotein translocase subunit SecA [K03070; EC 7.4.2.8]
- VEJY3_14935: signal recognition particle-docking protein FtsY [K03110]
- VEJY3_14420: preprotein translocase subunit SecB [K03071]
- VEJY3_13080: signal recognition particle protein [K03106; EC 3.6.5.4]

[Compounds on the reference map, across all species]
Oxygen; Orthophosphate; Sulfate; Succinate semialdehyde; 4-Aminobutanoate; L-Noradrenaline; L-Adrenaline; L-Fucose; N-Butyryl-L-homoserine lactone; N-(3-Oxooctanoyl)homoserine lactone; N-Heptanoylhomoserine lactone; N-(3-Hydroxy-7-cis-tetradecenoyl)homoserine lactone; 2-Heptyl-3-hydroxy-quinolone; AI-2; 3',5'-Cyclic diGMP; CAI-1; N-Acyl-L-homoserine lactone; cis-11-Methyl-2-dodecenoic acid; 2-Heptyl-4(1H)-quinolone; N-(4-Coumaroyl)-L-homoserine lactone; (4S)-4-Hydroxy-5-phosphooxypentane-2,3-dione; N-(3-Hydroxybutanoyl)-L-homoserine lactone; N-Hexanoyl-L-homoserine lactone; N-(3-Oxohexanoyl)-L-homoserine lactone; N-Octanoyl-L-homoserine lactone; N-3-Hydroxyoctanoyl-L-homoserine lactone; N-3-Oxo-dodecanoyl-L-homoserine lactone; cis-2-Dodecenoic acid; AIP-1; CSP; CSP; Blp; SHP2; SHP3; cCF10; iCF10; cAD1; iAD1; ComX pheromone; PhrA pentapeptide; PhrC pentapeptide; PhrE pentapeptide; PhrF pentapeptide; PhrG pentapeptide; PhrH pentapeptide; PhrK pentapeptide; NprX peptide; PapR peptide; AIP-2; AIP-3; AIP-4; AgrD peptide; AgrD1 peptide; GBAP; R-THMF

[Related pathways]
- Flagellar assembly
